Pathway: Nicotinate and nicotinamide metabolism - Acropora muricata (staghorn coral)
KEGG pathway amua00760
Organism: Acropora muricata (staghorn coral) (Eukaryotes > Animals > other Eumetazoa > Cnidarians)
The steps and any description are KEGG's general ones. This genome's genes are matched to them by orthology.
Only part of this genome's gene assignments is listed here.
Class: Metabolism > Metabolism of cofactors and vitamins

## Reactions
Deamino-NAD+ => NAD+. ATP + Deamino-NAD+ + L-Glutamine + H2O <=> AMP + Diphosphate + NAD+ + L-Glutamate (R00257, EC 6.3.5.1). Catalysed by NAD+ synthase (glutamine-hydrolysing): 136922930.
Deamino-NAD+ => Nicotinate D-ribonucleotide. Deamino-NAD+ + H2O <=> AMP + Nicotinate D-ribonucleotide (R03004, EC 3.6.1.9). Catalysed by ectonucleotide pyrophosphatase/phosphodiesterase family member 1/3: 136898654.
NAD+ => Nicotinamide D-ribonucleotide. NAD+ + H2O <=> AMP + Nicotinamide D-ribonucleotide (R00103, EC 3.6.1.9). Catalysed by ectonucleotide pyrophosphatase/phosphodiesterase family member 1/3: 136898654.
NAD+ => Nicotinamide. NAD+ + Histone N6-acetyl-L-lysine + H2O <=> Nicotinamide + Histone-L-lysine + O-Acetyl-ADP-ribose + H+ (R10633, EC 2.3.1.286). Catalysed by NAD-dependent protein deacetylase sirtuin 3: 136920057; NAD-dependent protein deacetylase sirtuin 5: 136929269.
NAD+ => Nicotinamide. NAD+ + Protein N6-acetyl-L-lysine + H2O <=> Nicotinamide + Protein lysine + O-Acetyl-ADP-ribose + H+ (R10634, EC 2.3.1.286). Catalysed by NAD-dependent protein deacetylase sirtuin 3: 136920057; NAD-dependent protein deacetylase sirtuin 5: 136929269.
NAD+ <=> NADP+. NADPH + NAD+ + H+ <=> NADP+ + NADH + H+ (R13176, EC 7.1.1.1). Catalysed by proton-translocating NAD(P)+ transhydrogenase: 136916705.

## Modules complete in this genome
NAD biosynthesis, tryptophan => quinolinate => NAD (M00912)
